One subsystem of Photobacterium_phosphoreum_S49_bc44_testmultiplegenomes (TheMEMOLab/SalmonMicrobialGenomeAtlas_SMGA), a genome-scale metabolic model of Photobacterium phosphoreum: 5 reactions and 11 genes.

1. Acetoacetyl Coenzyme A:Acetate Coa-Transferase, EC 6.2.1.16
   Acetoacetate + ATP + CoA -> Acetoacetyl-CoA + AMP + Diphosphate  (cytosol)
   Genes: Photobacterium_phosphoreum_S49_bc44__testmultiplegenomes.RAST.CDS.3969 or Photobacterium_phosphoreum_S49_bc44__testmultiplegenomes.RAST.CDS.865 or Photobacterium_phosphoreum_S49_bc44__testmultiplegenomes.RAST.CDS.1542 or Photobacterium_phosphoreum_S49_bc44__testmultiplegenomes.RAST.CDS.866

2. Acylyl-CoA reductase
   H+ + NADPH + acryloyl-CoA(4-) <-> NADP+ + Propanoyl-CoA  (cytosol)
   Genes: Photobacterium_phosphoreum_S49_bc44__testmultiplegenomes.RAST.CDS.1932

3. Phosphate acetyltransferase, EC 2.3.1.222, 2.3.1.8
   phosphate + Propanoyl-CoA -> CoA + Propanoyl phosphate  (cytosol)
   Genes: Photobacterium_phosphoreum_S49_bc44__testmultiplegenomes.RAST.CDS.2725

4. 2-Methylisocitrate Dehydratase, EC 4.2.1.99
   (Z)-but-2-ene-1,2,3-tricarboxylate + H2O <-> (2S,3R)-3-hydroxybutane-1,2,3-tricarboxylate  (cytosol)
   Genes: Photobacterium_phosphoreum_S49_bc44__testmultiplegenomes.RAST.CDS.2361 or Photobacterium_phosphoreum_S49_bc44__testmultiplegenomes.RAST.CDS.2358 or Photobacterium_phosphoreum_S49_bc44__testmultiplegenomes.RAST.CDS.2359 or Photobacterium_phosphoreum_S49_bc44__testmultiplegenomes.RAST.CDS.2360

5. 2-Oxobutanoate formate lyase, EC 2.3.1, 2.3.1.54
   2-Oxobutanoate + CoA -> Formate + Propanoyl-CoA  (cytosol)
   Genes: Photobacterium_phosphoreum_S49_bc44__testmultiplegenomes.RAST.CDS.2746

Subsystem: Propanoate metabolism